Nitrate reduction (assimilation) in Sphingobium indicum BiD32

Class: Nitrogen metabolism. Proteins placed by automatic annotation (unreviewed entries).

Other members. Genes: EBBID32_12290 (N1MI38)
